Path2Models BMID000000140213: Sesquiterpenoid and triterpenoid biosynthesis
Organism: Brucella pinnipedialis (strain NCTC 12890 / BCCN 94-73 / B2/94)
1 reaction.
The model assigns no subsystems; reactions are grouped by the KEGG pathway of their KEGG reaction, so a group may be only a fragment of its pathway. Arrows are two-way because the pipeline did not curate directions.

reaction | equation | compartment | EC | gene rule | PMID
MNXR7098_i: 2-trans,6-trans-farnesol:NADP+ 1-oxidoreductase | H(+) + (2E,6E)-farnesal + NADPH ⇌ (2E,6E)-farnesol + NADP(+) | intracellular | 1.1.1.216 | - | -